Pantothenate and CoA biosynthesis - Acidaminococcus timonensis
KEGG pathway atio00770
Organism: Acidaminococcus timonensis (Prokaryotes > Bacteria > other Bacillota > Acidaminococcus)
Projected from a reference pathway through KEGG orthologs, so not all of it need apply to this organism.
Only part of this genome's gene assignments is listed here.
Class: Metabolism > Metabolism of cofactors and vitamins

Reactions:
- Pantetheine 4'-phosphate <=> Dephospho-CoA. ATP + Pantetheine 4'-phosphate <=> Diphosphate + Dephospho-CoA (R03035, EC 2.7.7.3). Catalysed by pantetheine-phosphate adenylyltransferase: coaD (ACFWTX_08775).
- (R)-Pantoate + beta-Alanine => Pantothenate. ATP + (R)-Pantoate + beta-Alanine <=> AMP + Diphosphate + Pantothenate (R02473, EC 6.3.2.1). Catalysed by pantoate--beta-alanine ligase: panC (ACFWTX_01680).
- Pantetheine 4'-phosphate <=> Dephospho-CoA. Dephospho-CoA + H2O <=> Pantetheine 4'-phosphate + AMP (R03036, EC 3.6.1.9). Catalysed by nucleoside triphosphate diphosphatase: mazG (ACFWTX_03735).
- Pyruvate => (S)-2-Acetolactate. (S)-2-Acetolactate + CO2 <=> 2 Pyruvate (R00226, EC 2.2.1.6). Catalysed by acetolactate synthase I/III small subunit: ilvN (ACFWTX_05695).
